Organism: Eubacterium pyruvativorans. Proteins placed by automatic annotation (unreviewed entries).

Sub-pathway: phosphatidylglycerol from CDP-diacylglycerol
Step 1 of 2: CDP-diacylglycerol--glycerol-3-phosphate 1-phosphatidyltransferase (EC 2.7.8.5). Genes: SAMN05216508_10184 (A0A1I7EXH4)
  a CDP-1,2-diacyl-sn-glycerol + sn-glycerol 3-phosphate = a 1,2-diacyl-sn-glycero-3-phospho-(1'-sn-glycero-3'-phosphate) + CMP + H(+) [RHEA:12593]

Pathway: phosphatidylglycerol biosynthesis (phospholipid metabolism) in Eubacterium pyruvativorans.
